L-proline degradation into L-glutamate in Hyphomonas jannaschiana VP2

Class: Amino-acid degradation. Proteins placed by automatic annotation (unreviewed entries).

Sub-pathway: L-glutamate from L-proline
Step 2 of 2: L-glutamate gamma-semialdehyde dehydrogenase (EC 1.2.1.88); proline dehydrogenase (EC 1.5.5.2). Genes: HJA_07047 (A0A059FEX5)
  L-glutamate 5-semialdehyde + NAD(+) + H2O = L-glutamate + NADH + 2 H(+) [RHEA:30235]
  L-proline + a quinone = (S)-1-pyrroline-5-carboxylate + a quinol + H(+) [RHEA:23784]
